Pathway: Sulfur metabolism - Serpentinimonas raichei
KEGG pathway cbaa00920
Organism: Serpentinimonas raichei (Prokaryotes > Bacteria > Betaproteobacteria > Serpentinimonas)
Derived from the reference map by orthology, which does not show that the pathway is active here.
Class: Metabolism > Energy metabolism

Dimethylsulfoniopropionate (DMSP) degradation, demethylation pathway, DMSP => methanethiol (module M00990, partly present):
(1) S,S-Dimethyl-beta-propiothetin => 3-(Methylthio)propanoate. Reaction R10333. No gene is listed for this step.
(2) 3-(Methylthio)propanoate => 3-(Methylthio)propanoyl-CoA. ATP + 3-(Methylthio)propanoate + CoA <=> AMP + Diphosphate + 3-(Methylthio)propanoyl-CoA (R10820, EC 6.2.1.44). Catalysed by 3-(methylthio)propionyl---CoA ligase: alkK (SRAA_1214).
(3) 3-(Methylthio)propanoyl-CoA => 3-(Methylthio)acryloyl-CoA. 3-(Methylthio)propanoyl-CoA + Acceptor <=> 3-(Methylthio)acryloyl-CoA + Reduced acceptor (R11130, EC 1.3.99.41). Catalysed by 3-(methylsulfanyl)propanoyl-CoA dehydrogenase: SRAA_1317, SRAA_1903.
(4) 3-(Methylthio)acryloyl-CoA => Methanethiol + Acetaldehyde. 3-(Methylthio)acryloyl-CoA + 2 H2O <=> Acetaldehyde + Methanethiol + CoA + CO2 (R10936, EC 4.2.1.155). Catalysed by (methylthio)acryloyl-CoA hydratase: SRAA_0578.

Further reactions:
- Sulfate <=> Adenylyl sulfate. ATP + Sulfate <=> Diphosphate + Adenylyl sulfate (R00529, EC 2.7.7.4). Catalysed by sulfate adenylyltransferase subunit 1: SRAA_1183; sulfate adenylyltransferase subunit 2: cysD-1 (SRAA_1182).
- Sulfite <=> Hydrogen sulfide. Hydrogen sulfide + 3 NADP+ + 3 H2O <=> Sulfite + 3 NADPH + 3 H+ (R00858, EC 1.8.1.2). Catalysed by sulfite reductase (NADPH) hemoprotein beta-component: SRAA_1180.
- L-Serine => O-Acetyl-L-serine. L-Serine + Acetyl-CoA <=> O-Acetyl-L-serine + CoA (R00586, EC 2.3.1.30). Catalysed by serine O-acetyltransferase: cysE (SRAA_0454).
- Thiosulfate => Sulfate. Thiosulfate + 5 H2O + 8 Ferricytochrome c <=> 2 Sulfate + 8 Ferrocytochrome c + 10 H+ (R10151). Catalysed by sulfur-oxidizing protein SoxY: SRAA_1509; sulfur-oxidizing protein SoxZ: SRAA_1508.
- Hydrogen sulfide => Sulfur. Hydrogen sulfide + 2 Ferricytochrome c <=> Sulfur + 2 Ferrocytochrome c + 2 H+ (R09499, EC 1.8.2.3). Catalysed by sulfide dehydrogenase [flavocytochrome c] flavoprotein chain: SRAA_1125; cytochrome subunit of sulfide dehydrogenase: SRAA_1124.
- O-Succinyl-L-homoserine + Hydrogen sulfide => Succinate + L-Homocysteine. O-Succinyl-L-homoserine + Hydrogen sulfide <=> L-Homocysteine + Succinate (R01288, EC 2.5.1.-). Catalysed by O-succinylhomoserine sulfhydrylase: SRAA_1480.
- S-Sulfanylglutathione => Sulfite. S-Sulfanylglutathione + Oxygen + H2O <=> Glutathione + Sulfite (R08678, EC 1.13.11.18). Catalysed by sulfur dioxygenase: SRAA_0536.
- L-Homoserine => O-Succinyl-L-homoserine. Succinyl-CoA + L-Homoserine <=> CoA + O-Succinyl-L-homoserine (R01777, EC 2.3.1.46). Catalysed by homoserine O-acetyltransferase/O-succinyltransferase: metX (SRAA_1850).

Other genes on the map:
- SRAA_2170: ABC-type sulfate transport system, periplasmic component [K02048]
- SRAA_2173: ABC-type sulfate transport system, periplasmic component [K23163]
- SRAA_2169: ABC-type sulfate transport system, permease component [K02046]
- SRAA_2168: ABC-type sulfate transport system, permease component [K02047]
- SRAA_2167: ABC-type sulfate/molybdate transport system, ATPase component [K02045; EC 7.3.2.3]

Modules complete in this genome:
- Sulfide oxidation, sulfide => sulfur (M00985)
